Carbon fixation in photosynthetic organisms - Lacticaseibacillus rhamnosus GG
KEGG pathway lrh00710
Organism: Lacticaseibacillus rhamnosus GG (Prokaryotes > Bacteria > Bacilli > Lacticaseibacillus)
The steps and any description are KEGG's general ones. This genome's genes are matched to them by orthology.
Class: Metabolism > Energy metabolism

## Reductive pentose phosphate cycle (Calvin cycle) (module M00165, partly present)
1) CO2 + D-Ribulose 1,5-bisphosphate => 3-Phospho-D-glycerate. Reaction R00024. No gene is listed for this step.
2) 3-Phospho-D-glycerate => 3-Phospho-D-glyceroyl phosphate. ATP + 3-Phospho-D-glycerate <=> ADP + 3-Phospho-D-glyceroyl phosphate (R01512, EC 2.7.2.3). Catalysed by phosphoglycerate kinase: pgk (LGG_00934).
3) 3-Phospho-D-glyceroyl phosphate => D-Glyceraldehyde 3-phosphate. D-Glyceraldehyde 3-phosphate + Orthophosphate + NAD+ <=> 3-Phospho-D-glyceroyl phosphate + NADH + H+ (R01061, EC 1.2.1.12). Catalysed by glyceraldehyde 3-phosphate dehydrogenase (phosphorylating): gapA (LGG_00933).
4) D-Glyceraldehyde 3-phosphate <=> Glycerone phosphate (R01015, EC 5.3.1.1). Catalysed by triosephosphate isomerase (TIM): tpiA (LGG_00935).
5) D-Glyceraldehyde 3-phosphate + Glycerone phosphate => D-Fructose 1,6-bisphosphate. D-Fructose 1,6-bisphosphate <=> Glycerone phosphate + D-Glyceraldehyde 3-phosphate (R01068, EC 4.1.2.13). Catalysed by fructose-bisphosphate aldolase, class II: fbaA (LGG_00193), fba (LGG_00413), gatY (LGG_00414), fba (LGG_00524), fbaA (LGG_02751), fba (LGG_02756).
6) D-Fructose 1,6-bisphosphate => D-Fructose 6-phosphate. D-Fructose 1,6-bisphosphate + H2O <=> D-Fructose 6-phosphate + Orthophosphate (R00762, EC 3.1.3.11). Catalysed by fructose-1,6-bisphosphatase III: fbp (LGG_02032).
7) D-Fructose 6-phosphate + D-Glyceraldehyde 3-phosphate <=> D-Erythrose 4-phosphate + D-Xylulose 5-phosphate (R01067, EC 2.2.1.1). Catalysed by transketolase: tktN (LGG_00405), tktC (LGG_00406).
8) D-Erythrose 4-phosphate + Glycerone phosphate => Sedoheptulose 1,7-bisphosphate. Sedoheptulose 1,7-bisphosphate <=> Glycerone phosphate + D-Erythrose 4-phosphate (R01829, EC 4.1.2.13). Catalysed by fructose-bisphosphate aldolase, class II: fbaA, fba, gatY.
9) From the product of step 7: D-Erythrose 4-phosphate + D-Fructose 6-phosphate => Sedoheptulose 7-phosphate + D-Glyceraldehyde 3-phosphate. Sedoheptulose 7-phosphate + D-Glyceraldehyde 3-phosphate <=> D-Erythrose 4-phosphate + D-Fructose 6-phosphate (R08575, EC 2.2.1.2). Catalysed by transaldolase: tal (LGG_00398), tal (LGG_00418).
10) From the product of step 8: Sedoheptulose 1,7-bisphosphate => Sedoheptulose 7-phosphate. Reaction R01845. No gene is listed for this step.
11) Sedoheptulose 7-phosphate + D-Glyceraldehyde 3-phosphate <=> D-Ribose 5-phosphate + D-Xylulose 5-phosphate (R01641, EC 2.2.1.1). Catalysed by transketolase: tktN, tktC.
12) D-Ribose 5-phosphate <=> D-Ribulose 5-phosphate (R01056, EC 5.3.1.6). Catalysed by ribose 5-phosphate isomerase A: rpiA (LGG_02699).
13) From the product of step 11: D-Xylulose 5-phosphate => D-Ribulose 5-phosphate. D-Ribulose 5-phosphate <=> D-Xylulose 5-phosphate (R01529, EC 5.1.3.1). Catalysed by ribulose-phosphate 3-epimerase: rpe (LGG_01665).
14) D-Ribulose 5-phosphate => D-Ribulose 1,5-bisphosphate. Reaction R01523. No gene is listed for this step.

## Further reactions
  Pyruvate => Phosphoenolpyruvate. ATP + Pyruvate + Orthophosphate <=> AMP + Phosphoenolpyruvate + Diphosphate (R00206, EC 2.7.9.1). Catalysed by pyruvate, orthophosphate dikinase: ppdK (LGG_02351).
  Oxaloacetate => Phosphoenolpyruvate. ATP + Oxaloacetate <=> ADP + Phosphoenolpyruvate + CO2 (R00341, EC 4.1.1.49). Catalysed by phosphoenolpyruvate carboxykinase (ATP): pck (LGG_01876).
